One subsystem of AGORA2 Cutibacterium acnes PA 21 1 L1, a genome-scale metabolic model of Cutibacterium acnes PA 21 1 L1, version 2.01: 8 reactions and 9 genes.

- D-Glutamate ⇌ L-glutamate in the cytosol. glutamate racemase (EC 5.1.1.3), encoded by Cutibacterium_acnes_PA_21_1_L1__.RAST.CDS.1794. MetaNetX MNXR31606.
- ATP + L-glutamate + Ammonium → ADP + L-glutamine + H+ + phosphate in the cytosol. Glutamine Synthetase (EC 6.3.1.2), encoded by Cutibacterium_acnes_PA_21_1_L1__.RAST.CDS.718 or Cutibacterium_acnes_PA_21_1_L1__.RAST.CDS.726. Rhea 16172; KEGG R00253; MetaNetX MNXR100024.
- L-glutamine + H2O → L-glutamate + Ammonium in the cytosol. glutaminase (EC 1.4.1.13, 1.4.7.1, 3.5.1.2, 3.5.1.38, 4.3.3.6, 6.3.4.2, 6.3.5.2, 6.3.5.4, 6.3.5.5), encoded by Cutibacterium_acnes_PA_21_1_L1__.RAST.CDS.2403. Rhea 15892; KEGG R00256; MetaNetX MNXR100030.
- L-glutamate + H2O + NAD+ → 2-Oxoglutarate + H+ + NADH + Ammonium in the cytosol. glutamate dehydrogenase (NAD) (EC 1.4.1.4), encoded by Cutibacterium_acnes_PA_21_1_L1__.RAST.CDS.1427. MetaNetX MNXR82979.
- L-glutamate + H2O + NADP+ ⇌ 2-Oxoglutarate + H+ + NADPH + Ammonium in the cytosol. glutamate dehydrogenase (NADP) (EC 1.4.1.4), encoded by Cutibacterium_acnes_PA_21_1_L1__.RAST.CDS.1623. MetaNetX MNXR82980.
- 2 L-glutamate + NADP+ ⇌ 2-Oxoglutarate + L-glutamine + H+ + NADPH in the cytosol. L-Glutamate:NADP+ oxidoreductase (transaminating) (EC 1.4.1.13), encoded by Cutibacterium_acnes_PA_21_1_L1__.RAST.CDS.1218 and Cutibacterium_acnes_PA_21_1_L1__.RAST.CDS.1219. MetaNetX MNXR31609.
- 1-Pyrroline-5-carboxylate + 2 H2O + NAD+ → L-glutamate + H+ + NADH in the cytosol. 1-pyrroline-5-carboxylate dehydrogenase (EC 1.5.1.12), encoded by Cutibacterium_acnes_PA_21_1_L1__.RAST.CDS.670. MetaNetX MNXR69619.
- L-Glutamate 5-semialdehyde + H2O + NAD+ → L-glutamate + 2 H+ + NADH in the cytosol. 1-pyrroline-5-carboxylate dehydrogenase (EC 1.5.1.12), encoded by Cutibacterium_acnes_PA_21_1_L1__.RAST.CDS.670. MetaNetX MNXR32297.

Subsystem: Glutamate metabolism